Organism: Sus scrofa

Ligands in cell-cell communication lists:
DNAJB11: listed by ConnectomeDB2025; inferred from the human pair; PMID 20335479
WFIKKN2: listed by ConnectomeDB2025; inferred from the human pair; PMID 32822567, 37398498

Receptor: PRTG